Organism: Oceanotoga DSM 15011, genome GCF_025837015.1 (Thermotogota); 6 of 9 orthologous groups of one pathway present.

- SecA, Preprotein translocase subunit SecA (COG0653): OF820_RS04260 (WP_109603991.1, 825 aa)
- SecE, Preprotein translocase subunit SecE (COG0690): OF820_RS12250 (WP_109605143.1, 75 aa)
- SecY, Preprotein translocase subunit SecY (COG0201): OF820_RS12545 (WP_109605201.1, 425 aa)
- Srp, Signal recognition particle GTPase Srp/Ffh (COG0541): OF820_RS04940 (WP_109604310.1, 442 aa)
- FtsY, Signal recognition particle GTPase FtsY (COG0552): OF820_RS13050 (WP_109603800.1, 301 aa)
- YidC, Membrane protein insertase Oxa1/YidC/SpoIIIJ (COG0706): OF820_RS03820 (WP_158274763.1, 453 aa)
Not found in this genome: SecB (COG1952), SecG (COG1314), Oxa1 (COG1422)

Pathway or system: Sec pathway.
